L-lysine biosynthesis via DAP pathway in Tistlia consotensis USBA 355

Class: Amino-acid biosynthesis. Proteins placed by automatic annotation (unreviewed entries).

Sub-pathway: (S)-tetrahydrodipicolinate from L-aspartate
Step 1 of 4: aspartate kinase (EC 2.7.2.4). Genes: SAMN05428998_111150 (A0A1Y6BX25)
  L-aspartate + ATP = 4-phospho-L-aspartate + ADP [RHEA:23776]
Step 2 of 4: aspartate-semialdehyde dehydrogenase (EC 1.2.1.11). Genes: asd (SAMN05428998_104304, A0A1Y6BLX8)
  L-aspartate 4-semialdehyde + phosphate + NADP(+) = 4-phospho-L-aspartate + NADPH + H(+) [RHEA:24284]
Step 3 of 4: 4-hydroxy-tetrahydrodipicolinate synthase (EC 4.3.3.7). Genes: dapA (SAMN05428998_10275, A0A1Y6B7R4), dapA (SAMN05428998_103255, A0A1Y6BD26), dapA (SAMN05428998_106162, A0A1Y6BN85)
  L-aspartate 4-semialdehyde + pyruvate = (2S,4S)-4-hydroxy-2,3,4,5-tetrahydrodipicolinate + H2O + H(+) [RHEA:34171]
Step 4 of 4: 4-hydroxy-tetrahydrodipicolinate reductase (EC 1.17.1.8). Genes: dapB (SAMN05428998_104141, A0A1Y6BFH8)
  (S)-2,3,4,5-tetrahydrodipicolinate + NADP(+) + H2O = (2S,4S)-4-hydroxy-2,3,4,5-tetrahydrodipicolinate + NADPH + H(+) [RHEA:35331]
  (S)-2,3,4,5-tetrahydrodipicolinate + NAD(+) + H2O = (2S,4S)-4-hydroxy-2,3,4,5-tetrahydrodipicolinate + NADH + H(+) [RHEA:35323]

Sub-pathway: LL-2,6-diaminopimelate from (S)-tetrahydrodipicolinate (succinylase route)
Step 1 of 3: 2,3,4,5-tetrahydropyridine-2,6-dicarboxylate N-succinyltransferase (EC 2.3.1.117). Genes: dapD (SAMN05428998_10491, A0A1Y6BEY6)
  (S)-2,3,4,5-tetrahydrodipicolinate + succinyl-CoA + H2O = (S)-2-succinylamino-6-oxoheptanedioate + CoA [RHEA:17325]
Step 3 of 3: succinyl-diaminopimelate desuccinylase (EC 3.5.1.18). Genes: dapE (SAMN05428998_10490, A0A1Y6BKA4)
  N-succinyl-(2S,6S)-2,6-diaminopimelate + H2O = (2S,6S)-2,6-diaminopimelate + succinate [RHEA:22608]

Sub-pathway: DL-2,6-diaminopimelate from LL-2,6-diaminopimelate
Step 1 of 1: diaminopimelate epimerase (EC 5.1.1.7). Genes: dapF (SAMN05428998_13357, A0A1Y6CME6)
  (2S,6S)-2,6-diaminopimelate = meso-2,6-diaminopimelate [RHEA:15393]

Sub-pathway: L-lysine from DL-2,6-diaminopimelate
Step 1 of 1: diaminopimelate decarboxylase (EC 4.1.1.20). Genes: lysA (SAMN05428998_101418, A0A1Y6BB54)
  meso-2,6-diaminopimelate + H(+) = L-lysine + CO2 [RHEA:15101]
